# evm.TU.supercontig_1.335 targets

Organism: Carica papaya
Source: PlantRegMap
Method: promoter scan with the factor's binding motif, no further support

Genes with the motif in their promoter (296):
evm.TU.contig_31528, evm.TU.contig_32282, evm.TU.contig_33100, evm.TU.contig_33709, evm.TU.contig_33735, evm.TU.contig_33822, evm.TU.contig_34248, evm.TU.contig_36025, evm.TU.contig_36602, evm.TU.contig_36670, evm.TU.contig_36981, evm.TU.contig_37017, evm.TU.contig_37043, evm.TU.contig_37812, evm.TU.contig_40355, evm.TU.contig_42164, evm.TU.contig_42488, evm.TU.contig_44151, evm.TU.contig_44273, evm.TU.contig_44595, evm.TU.contig_45675, evm.TU.contig_48013, evm.TU.supercontig_0.75, evm.TU.supercontig_1.15, evm.TU.supercontig_1.331,
evm.TU.supercontig_1.357, evm.TU.supercontig_1.62, evm.TU.supercontig_10.240, evm.TU.supercontig_10.267, evm.TU.supercontig_1017.1, evm.TU.supercontig_102.1, evm.TU.supercontig_104.60, evm.TU.supercontig_106.119, evm.TU.supercontig_106.97, evm.TU.supercontig_108.10, evm.TU.supercontig_108.15, evm.TU.supercontig_109.8, evm.TU.supercontig_110.1, evm.TU.supercontig_110.35, evm.TU.supercontig_110.40, evm.TU.supercontig_113.64, evm.TU.supercontig_1131.2, evm.TU.supercontig_114.2, evm.TU.supercontig_114.20, evm.TU.supercontig_115.31, evm.TU.supercontig_116.35, evm.TU.supercontig_118.35, evm.TU.supercontig_119.89, evm.TU.supercontig_12.196, evm.TU.supercontig_12.269,
evm.TU.supercontig_12.36, evm.TU.supercontig_120.23, evm.TU.supercontig_120.56, evm.TU.supercontig_1244.2, evm.TU.supercontig_125.58, evm.TU.supercontig_127.2, evm.TU.supercontig_13.145, evm.TU.supercontig_13.25, evm.TU.supercontig_13.261, evm.TU.supercontig_13.296, evm.TU.supercontig_132.49, evm.TU.supercontig_132.62, evm.TU.supercontig_132.64, evm.TU.supercontig_132.65, evm.TU.supercontig_134.3, evm.TU.supercontig_136.7, evm.TU.supercontig_137.22, evm.TU.supercontig_137.6, evm.TU.supercontig_138.21, evm.TU.supercontig_139.33, evm.TU.supercontig_139.7, evm.TU.supercontig_14.204, evm.TU.supercontig_14.4, evm.TU.supercontig_14.47, evm.TU.supercontig_14.69,
evm.TU.supercontig_144.8, evm.TU.supercontig_1455.1, evm.TU.supercontig_15.128, evm.TU.supercontig_15.63, evm.TU.supercontig_152.10, evm.TU.supercontig_152.34, evm.TU.supercontig_154.6, evm.TU.supercontig_154.8, evm.TU.supercontig_157.2, evm.TU.supercontig_158.9, evm.TU.supercontig_16.170, evm.TU.supercontig_160.10, evm.TU.supercontig_160.11, evm.TU.supercontig_1601.1, evm.TU.supercontig_164.6, evm.TU.supercontig_165.8, evm.TU.supercontig_1686.2, evm.TU.supercontig_169.42, evm.TU.supercontig_17.233, evm.TU.supercontig_17.79, evm.TU.supercontig_170.36, evm.TU.supercontig_171.33, evm.TU.supercontig_171.36, evm.TU.supercontig_171.37, evm.TU.supercontig_178.21,
evm.TU.supercontig_179.39, evm.TU.supercontig_18.175, evm.TU.supercontig_18.62, evm.TU.supercontig_183.26, evm.TU.supercontig_184.10, evm.TU.supercontig_188.19, evm.TU.supercontig_19.247, evm.TU.supercontig_19.41, evm.TU.supercontig_190.3, evm.TU.supercontig_191.14, evm.TU.supercontig_194.13, evm.TU.supercontig_199.10, evm.TU.supercontig_2.110, evm.TU.supercontig_2.254, evm.TU.supercontig_2.273, evm.TU.supercontig_2.335, evm.TU.supercontig_2.381, evm.TU.supercontig_2.58, evm.TU.supercontig_20.103, evm.TU.supercontig_20.135, evm.TU.supercontig_20.136, evm.TU.supercontig_20.185, evm.TU.supercontig_20.195, evm.TU.supercontig_20.89, evm.TU.supercontig_21.183,
evm.TU.supercontig_21.194, evm.TU.supercontig_21.21, evm.TU.supercontig_21.59, evm.TU.supercontig_21.60, evm.TU.supercontig_21.64, evm.TU.supercontig_21.65, evm.TU.supercontig_2112.1, evm.TU.supercontig_213.7, evm.TU.supercontig_22.23, evm.TU.supercontig_22.29, evm.TU.supercontig_224.3, evm.TU.supercontig_224.4, evm.TU.supercontig_2253.1, evm.TU.supercontig_23.82, evm.TU.supercontig_23.97, evm.TU.supercontig_23.98, evm.TU.supercontig_234.2, evm.TU.supercontig_24.35, evm.TU.supercontig_24.38, evm.TU.supercontig_24.50, evm.TU.supercontig_2461.1, evm.TU.supercontig_25.102, evm.TU.supercontig_26.122, evm.TU.supercontig_26.157, evm.TU.supercontig_26.53,
evm.TU.supercontig_2632.1, evm.TU.supercontig_264.6, evm.TU.supercontig_27.140, evm.TU.supercontig_27.16, evm.TU.supercontig_27.252, evm.TU.supercontig_28.20, evm.TU.supercontig_28.25, evm.TU.supercontig_28.36, evm.TU.supercontig_29.178, evm.TU.supercontig_29.179, evm.TU.supercontig_3.110, evm.TU.supercontig_3.200, evm.TU.supercontig_3.206, evm.TU.supercontig_3.214, evm.TU.supercontig_3.269, evm.TU.supercontig_3.406, evm.TU.supercontig_3.437, evm.TU.supercontig_3.45, evm.TU.supercontig_305.3, evm.TU.supercontig_31.78, evm.TU.supercontig_31.79, evm.TU.supercontig_314.5, evm.TU.supercontig_32.115, evm.TU.supercontig_32.135, evm.TU.supercontig_33.13,
evm.TU.supercontig_3389.1, evm.TU.supercontig_347.1, evm.TU.supercontig_35.32, evm.TU.supercontig_36.60, evm.TU.supercontig_37.147, evm.TU.supercontig_37.152, evm.TU.supercontig_37.184, evm.TU.supercontig_37.185, evm.TU.supercontig_37.70, evm.TU.supercontig_37.96, evm.TU.supercontig_38.79, evm.TU.supercontig_39.73, evm.TU.supercontig_4.130, evm.TU.supercontig_4.177, evm.TU.supercontig_40.15, evm.TU.supercontig_40.85, evm.TU.supercontig_40.96, evm.TU.supercontig_41.6, evm.TU.supercontig_42.182, evm.TU.supercontig_423.5, evm.TU.supercontig_428.2, evm.TU.supercontig_45.3, evm.TU.supercontig_454.3, evm.TU.supercontig_469.1, evm.TU.supercontig_49.113,
evm.TU.supercontig_49.27, evm.TU.supercontig_49.28, evm.TU.supercontig_49.34, evm.TU.supercontig_5.101, evm.TU.supercontig_5.121, evm.TU.supercontig_5.14, evm.TU.supercontig_5.174, evm.TU.supercontig_5.314, evm.TU.supercontig_5.328, evm.TU.supercontig_5.354, evm.TU.supercontig_5.37, evm.TU.supercontig_5.51, evm.TU.supercontig_5.53, evm.TU.supercontig_50.22, evm.TU.supercontig_5085.1, evm.TU.supercontig_52.42, evm.TU.supercontig_53.166, evm.TU.supercontig_53.48, evm.TU.supercontig_54.58, evm.TU.supercontig_55.160, evm.TU.supercontig_55.61, evm.TU.supercontig_556.1, evm.TU.supercontig_56.31, evm.TU.supercontig_56.35, evm.TU.supercontig_58.115,
evm.TU.supercontig_58.134, evm.TU.supercontig_58.87, evm.TU.supercontig_59.65, evm.TU.supercontig_6.160, evm.TU.supercontig_6.405, evm.TU.supercontig_6.74, evm.TU.supercontig_6.87, evm.TU.supercontig_602.2, evm.TU.supercontig_62.17, evm.TU.supercontig_62.42, evm.TU.supercontig_62.5, evm.TU.supercontig_63.28, evm.TU.supercontig_64.3, evm.TU.supercontig_65.140, evm.TU.supercontig_65.64, evm.TU.supercontig_66.71, evm.TU.supercontig_66.86, evm.TU.supercontig_7.121, evm.TU.supercontig_7.209, evm.TU.supercontig_70.38, evm.TU.supercontig_739.1, evm.TU.supercontig_77.74, evm.TU.supercontig_78.52, evm.TU.supercontig_8.128, evm.TU.supercontig_8.17,
evm.TU.supercontig_8.180, evm.TU.supercontig_8.205, evm.TU.supercontig_8.214, evm.TU.supercontig_8.220, evm.TU.supercontig_8.228, evm.TU.supercontig_8.94, evm.TU.supercontig_80.59, evm.TU.supercontig_808.3, evm.TU.supercontig_81.33, evm.TU.supercontig_810.3, evm.TU.supercontig_813.2, evm.TU.supercontig_836.2, evm.TU.supercontig_836.3, evm.TU.supercontig_84.2, evm.TU.supercontig_84.76, evm.TU.supercontig_84.78, evm.TU.supercontig_85.26, evm.TU.supercontig_85.44, evm.TU.supercontig_85.75, evm.TU.supercontig_86.51, evm.TU.supercontig_87.105, evm.TU.supercontig_88.10, evm.TU.supercontig_88.13, evm.TU.supercontig_88.27, evm.TU.supercontig_88.66,
evm.TU.supercontig_89.57, evm.TU.supercontig_9.297, evm.TU.supercontig_91.38, evm.TU.supercontig_912.2, evm.TU.supercontig_93.10, evm.TU.supercontig_93.14, evm.TU.supercontig_93.4, evm.TU.supercontig_948.3, evm.TU.supercontig_954.4, evm.TU.supercontig_96.9, evm.TU.supercontig_969.1, evm.TU.supercontig_97.5, evm.TU.supercontig_98.57, evm.TU.supercontig_995.1, gevm.TU.contig_24748.6, gevm.TU.contig_27379.1, gevm.TU.contig_27553.1, gevm.TU.contig_29350.1, gevm.TU.contig_36949.2, gevm.TU.contig_44301.1, gevm.TU.contig_44697.2
